Pathway: ABC transporters - Dermatophagoides farinae (American house dust mite)
KEGG pathway dfr02010
Organism: Dermatophagoides farinae (American house dust mite) (Eukaryotes > Animals > other Arthropods > Chelicerates)
Projected from a reference pathway through KEGG orthologs, so not all of it need apply to this organism.
Only part of this genome's gene assignments is listed here.
Class: Environmental Information Processing > Membrane transport

Genes
  124496919: ATP-binding cassette subfamily C (CFTR/MRP) member 8 [K05032]
  124498319: phospholipid-transporting ATPase ABCA3-like [K05643]
  124496527: ATP-binding cassette, subfamily A (ABC1), member 5 [K05648]
  124495597: ATP-binding cassette, subfamily B (MDR/TAP), member 8 [K05655]
  124492538: ATP-dependent translocase ABCB1-like [K05658; EC 7.6.2.2]
  124494728: LOW QUALITY PROTEIN: ATP-dependent translocase ABCB1-like [K05658; EC 7.6.2.2]
  124490854: ATP-dependent translocase ABCB1-like [K05659; EC 7.6.2.2]
  ABCB7 (124497043): ATP-binding cassette, subfamily B (MDR/TAP), member 7 [K05662]
  124489845: multidrug resistance-associated protein 1-like [K05665; EC 7.6.2.3]
  124490373: multidrug resistance-associated protein 1-like isoform X1 [K05665; EC 7.6.2.3]
  124498779: multidrug resistance-associated protein 1-like isoform X1 [K05665; EC 7.6.2.3]
  124498638: LOW QUALITY PROTEIN: multidrug resistance-associated protein 1-like [K05667]
  124494470: ATP-binding cassette, subfamily C (CFTR/MRP), member 12 [K05672]
  124493939: ATP-binding cassette sub-family C member 4-like [K05673]
  124497034: ATP-binding cassette sub-family C member 4-like isoform X1 [K05673]
  124495012: ATP-binding cassette sub-family D member 2-like [K05676; EC 7.6.2.4]
  124494133: lysosomal cobalamin transporter ABCD4-like [K05678; EC 7.6.2.8]
  124497949: ATP-binding cassette, subfamily G (WHITE), member 2 [K05681]
  124499481: ATP-binding cassette, subfamily G (WHITE), member 5 (sterolin 1) [K05683]
  124498835: ATP-binding cassette, subfamily G (WHITE), member 8 (sterolin 2) [K05684]
